A KEGG organism pathway
Organism: Streptomyces griseus (Prokaryotes > Bacteria > Actinomycetota > Streptomyces)
Genes are placed on KEGG's reference pathway by orthology. The organism may not use every step.

## Reaction sequence 1
Step 1: Acetyl-CoA + Oxaloacetate <=> Citrate. Citrate + CoA <=> Acetyl-CoA + H2O + Oxaloacetate (R00351, EC 2.3.3.1). Catalysed by citrate synthase: SGR_1691, SGR_1692, SGR_3076, SGR_4826.
Step 2: Citrate <=> cis-Aconitate. Citrate <=> cis-Aconitate + H2O (R01325, EC 4.2.1.3). Catalysed by aconitate hydratase: SGR_1506.
Step 3: cis-Aconitate <=> Isocitrate. Isocitrate <=> cis-Aconitate + H2O (R01900, EC 4.2.1.3). Catalysed by aconitate hydratase: SGR_1506.
Step 4: Isocitrate => Glyoxylate. Isocitrate <=> Succinate + Glyoxylate (R00479, EC 4.1.3.1). Catalysed by isocitrate/methylisocitrate lyase: SGR_1643.
Step 5: Acetyl-CoA + Glyoxylate <=> (S)-Malate. (S)-Malate + CoA <=> Acetyl-CoA + H2O + Glyoxylate (R00472, EC 2.3.3.9). Catalysed by malate synthase: aceB (SGR_1297), aceB2 (SGR_1644).
Step 6: (S)-Malate <=> Oxaloacetate. (S)-Malate + NAD+ <=> Oxaloacetate + NADH + H+ (R00342, EC 1.1.1.37). Catalysed by malate dehydrogenase: SGR_2711.

## Reaction sequence 2
Step 1: Propanoyl-CoA => (S)-Methylmalonyl-CoA. ATP + Propanoyl-CoA + HCO3- <=> ADP + Orthophosphate + (S)-Methylmalonyl-CoA (R01859, EC 6.4.1.3). Catalysed by acetyl-CoA/propionyl-CoA/long-chain acyl-CoA carboxylase, biotin carboxylase, biotin carboxyl carrier protein: SGR_2621; propionyl-CoA/long-chain acyl-CoA carboxylase carboxyl transferase subunit: SGR_2616; acyl-CoA carboxylase epsilon subunit: SGR_2617.
Step 2: (S)-Methylmalonyl-CoA => (R)-Methylmalonyl-CoA. (R)-Methylmalonyl-CoA <=> (S)-Methylmalonyl-CoA (R02765, EC 5.1.99.1). Catalysed by methylmalonyl-CoA/ethylmalonyl-CoA epimerase: SGR_2139.
Step 3: (R)-Methylmalonyl-CoA <=> Succinyl-CoA (R00833, EC 5.4.99.2). Catalysed by methylmalonyl-CoA mutase: SGR_6745, SGR_6746.

## Further reactions
- Acetyl-CoA => Acetoacetyl-CoA. 2 Acetyl-CoA <=> CoA + Acetoacetyl-CoA (R00238, EC 2.3.1.9). Catalysed by acetyl-CoA C-acetyltransferase: SGR_1380, SGR_2138, SGR_4215, SGR_4450, SGR_6835, SGR_994.
- (2S)-Ethylmalonyl-CoA <=> (2R)-Ethylmalonyl-CoA (R09979, EC 5.1.99.1). Catalysed by methylmalonyl-CoA/ethylmalonyl-CoA epimerase: SGR_2139.
- (2R)-Ethylmalonyl-CoA <=> (2S)-Methylsuccinyl-CoA (R09292, EC 5.4.99.63). Catalysed by ethylmalonyl-CoA mutase: SGR_1171.
- 2-Phosphoglycolate => Glycolate. 2-Phosphoglycolate + H2O <=> Glycolate + Orthophosphate (R01334, EC 3.1.3.18). Catalysed by phosphoglycolate phosphatase: SGR_3178.
- Glycolate + Oxygen <=> Glyoxylate + Hydrogen peroxide (R00475, EC 1.1.3.15). Catalysed by glycolate dehydrogenase FAD-linked subunit: SGR_4614.
- Hydrogen peroxide => Oxygen. 2 Hydrogen peroxide <=> Oxygen + 2 H2O (R00009, EC 1.11.1.6). Catalysed by catalase: SGR_1323, SGR_1958, SGR_2316.
- Glyoxylate + L-Glutamate => 2-Oxoglutarate + Glycine. Glycine + 2-Oxoglutarate <=> Glyoxylate + L-Glutamate (R00372, EC 2.6.1.-). Catalysed by 2-aminoadipate transaminase: SGR_5288.
- Glyoxylate => Glycine. L-Alanine + Glyoxylate <=> Pyruvate + Glycine (R00369, EC 2.6.1.-). Catalysed by 2-aminoadipate transaminase: SGR_5288.
- Glycine => L-Serine. 5,10-Methylenetetrahydrofolate + Glycine + H2O <=> Tetrahydrofolate + L-Serine (R00945, EC 2.1.2.1). Catalysed by glycine hydroxymethyltransferase: SGR_2047, SGR_2172, SGR_2593.
- Glycine => Ammonia. Glycine + Tetrahydrofolate + NAD+ <=> 5,10-Methylenetetrahydrofolate + Ammonia + CO2 + NADH + H+ (R01221, EC 1.4.1.27). Catalysed by glycine cleavage system P protein (glycine dehydrogenase): SGR_6151; dihydrolipoyl dehydrogenase: SGR_5330; glycine cleavage system T protein (aminomethyltransferase): SGR_2045; glycine cleavage system H protein: SGR_2046.
- Glyoxylate => 2-Hydroxy-3-oxopropanoate. 2 Glyoxylate <=> 2-Hydroxy-3-oxopropanoate + CO2 (R00013, EC 4.1.1.47). Catalysed by tartronate-semialdehyde synthase: SGR_1329.
- 2-Oxoglutarate + Glyoxylate => 2-Hydroxy-3-oxoadipate. 2-Hydroxy-3-oxoadipate + CO2 <=> 2-Oxoglutarate + Glyoxylate (R00474, EC 2.2.1.5). Catalysed by multifunctional 2-oxoglutarate metabolism enzyme: SGR_2226.
- Glycolate => Glyoxylate. Glycolate + Acceptor <=> Glyoxylate + Reduced acceptor (R00476, EC 1.1.99.14). Catalysed by glycolate dehydrogenase FAD-linked subunit: SGR_4614.
- L-Glutamate => L-Glutamine. ATP + L-Glutamate + Ammonia <=> ADP + Orthophosphate + L-Glutamine (R00253, EC 6.3.1.2). Catalysed by glutamine synthetase: SGR_5264, SGR_5302, SGR_5315, SGR_6473.
- Hydroxypyruvate <=> 2-Hydroxy-3-oxopropanoate (R01394, EC 5.3.1.22). Catalysed by hydroxypyruvate isomerase: SGR_1321.
- D-Glycerate <=> 2-Hydroxy-3-oxopropanoate. D-Glycerate + NAD+ <=> 2-Hydroxy-3-oxopropanoate + NADH + H+ (R01745, EC 1.1.1.60). Catalysed by 2-hydroxy-3-oxopropionate reductase: SGR_1322.
- D-Glycerate <=> 2-Hydroxy-3-oxopropanoate. D-Glycerate + NADP+ <=> 2-Hydroxy-3-oxopropanoate + NADPH + H+ (R01747, EC 1.1.1.60). Catalysed by 2-hydroxy-3-oxopropionate reductase: SGR_1322.
- D-Glycerate => 2-Phospho-D-glycerate. D-Glycerate + ATP <=> 2-Phospho-D-glycerate + ADP (R08572, EC 2.7.1.165). Catalysed by glycerate 2-kinase: SGR_1188, SGR_5115.
- Acetate => Acetyl-CoA. ATP + Acetate + CoA <=> AMP + Diphosphate + Acetyl-CoA (R00235, EC 6.2.1.1). Catalysed by acetyl-CoA synthetase: SGR_1334, SGR_3326.
- 4-Hydroxy-2-oxoglutarate <=> Pyruvate + Glyoxylate (R00470, EC 4.1.3.42). Catalysed by 2-dehydro-3-deoxyphosphogluconate aldolase / (4S)-4-hydroxy-2-oxoglutarate aldolase: SGR_5216.
- N-Formylderivatives => Formate. 10-Formyltetrahydrofolate + H2O <=> Formate + Tetrahydrofolate (R00944, EC 3.5.1.10). Catalysed by formyltetrahydrofolate deformylase: SGR_3063.

## Compounds on the reference map, across all species
Oxygen; CO2; Ammonia; Pyruvate; Acetyl-CoA; L-Glutamate; 2-Oxoglutarate; Hydrogen peroxide; Acetate; Oxaloacetate; Glycine; Succinate; Glyoxylate; Formate; L-Glutamine; L-Serine; Succinyl-CoA; Propanoyl-CoA; Glycerone phosphate; Butanoyl-CoA; (S)-Malate; Citrate; Glycolate; Hydroxypyruvate; 3-Phospho-D-glycerate; Oxalate; D-Glycerate; Glycolaldehyde; Isocitrate; Oxalyl-CoA; Acetoacetyl-CoA; cis-Aconitate; meso-Tartaric acid; 2-Phospho-D-glycerate; (S)-Methylmalonyl-CoA; Formyl-CoA; Crotonoyl-CoA; Pentanoyl-CoA; (R,R)-Tartaric acid; Dihydroxyfumarate; 2-Phosphoglycolate; 4-Hydroxy-2-oxoglutarate; 2-Hydroxy-3-oxopropanoate; D-Ribulose 1,5-bisphosphate; (R)-Methylmalonyl-CoA; Ethylene glycol; Mesaconate; 3-Ethylmalate; 3-Oxalomalate; 3-Propylmalate; Formyl phosphate; 2-Hydroxy-3-oxoadipate; 2-Hydroxy-3-oxosuccinate; trans-2,3-Epoxysuccinate; (R)-3-Hydroxybutanoyl-CoA; L-threo-3-Methylaspartate; L-Malyl-CoA; L-erythro-3-Methylmalyl-CoA; 2-Methylfumaryl-CoA; N-Formylderivatives; (2S)-Ethylmalonyl-CoA; (2S)-Methylsuccinyl-CoA; (2R)-Ethylmalonyl-CoA; D-Ribulose 1-phosphate

Name of this pathway: Glyoxylate and dicarboxylate metabolism - Streptomyces griseus
KEGG pathway sgr00630
Class: Metabolism > Carbohydrate metabolism

## Modules complete in this genome
- Glyoxylate cycle (M00012)
- Propanoyl-CoA metabolism, propanoyl-CoA => succinyl-CoA (M00741)
- Glycine cleavage system (M00621)

## Related pathways
- Glycolysis / Gluconeogenesis; Citrate cycle (TCA cycle); Pentose phosphate pathway; Ascorbate and aldarate metabolism; Fatty acid degradation; Purine metabolism; Alanine, aspartate and glutamate metabolism; Glycine, serine and threonine metabolism; Pyruvate metabolism; Carbon fixation by Calvin cycle; Vitamin B6 metabolism; Nitrogen metabolism
